AGORA2 Lachnospiraceae nov ERR1203964: Purine synthesis
Organism: Lachnospiraceae nov ERR1203964
11 reactions and 11 genes.
Reactions are grouped by the subsystem they have in other AGORA2 strains.

1. adenylsuccinate lyase (ADSL1r), EC 4.3.2.2
   N6-(1,2-Dicarboxyethyl)-AMP <-> AMP + Fumarate  (cytoplasm)
   Genes: ERR1203964.contigs.RAST.CDS.3617

2. adenylosuccinate lyase (ADSL2r), EC 4.3.2.2
   (S)-2-[5-Amino-1-(5-phospho-D-ribosyl)imidazole-4-carboxamido]succinate <-> 5-Amino-1-(5-Phospho-D-ribosyl)imidazole-4-carboxamide + Fumarate  (cytoplasm)
   Genes: ERR1203964.contigs.RAST.CDS.3617

3. Phosphoribosylaminoimidazolecarboxamide Formyltransferase (AICART), EC 2.1.2.3
   10-Formyltetrahydrofolate + 5-Amino-1-(5-Phospho-D-ribosyl)imidazole-4-carboxamide <-> 5-Formamido-1-(5-phospho-D-ribosyl)imidazole-4-carboxamide + 5,6,7,8-Tetrahydrofolate  (cytoplasm)
   Genes: ERR1203964.contigs.RAST.CDS.1772 and ERR1203964.contigs.RAST.CDS.1772

4. IMP Cyclohydrolase (IMPC), EC 2.1.2.3, 3.5.4.10
   H2O + IMP <-> 5-Formamido-1-(5-phospho-D-ribosyl)imidazole-4-carboxamide  (cytoplasm)
   Genes: ERR1203964.contigs.RAST.CDS.1772 and ERR1203964.contigs.RAST.CDS.1772

5. Glutamine Phosphoribosyldiphosphate Amidotransferase (GLUPRT), EC 2.4.2.14
   L-glutamine + H2O + 5-Phospho-alpha-D-ribose 1-diphosphate -> L-glutamate + Diphosphate + 5-Phospho-beta-D-ribosylamine  (cytoplasm)
   Genes: ERR1203964.contigs.RAST.CDS.3616 or ERR1203964.contigs.RAST.CDS.3618

6. phosphoribosylglycinamide synthetase (PRAGS), EC 6.3.4.13
   ATP + Glycine + 5-Phospho-beta-D-ribosylamine -> ADP + N1-(5-Phospho-D-ribosyl)glycinamide + H+ + phosphate  (cytoplasm)
   Genes: ERR1203964.contigs.RAST.CDS.2916

7. phosphoribosylglycinamide formyltransferase, irreversible (GARFTi), EC 2.1.2.2
   10-Formyltetrahydrofolate + N1-(5-Phospho-D-ribosyl)glycinamide -> N2-Formyl-N1-(5-phospho-D-ribosyl)glycinamide + H+ + 5,6,7,8-Tetrahydrofolate  (cytoplasm)
   Genes: ERR1203964.contigs.RAST.CDS.2915

8. Phosphoribosylformylglycinamidine Synthase (PRFGS), EC 6.3.5.3
   ATP + N2-Formyl-N1-(5-phospho-D-ribosyl)glycinamide + L-glutamine + H2O -> ADP + 2-(Formamido)-N1-(5-phospho-D-ribosyl)acetamidine + L-glutamate + H+ + phosphate  (cytoplasm)
   Genes: ERR1203964.contigs.RAST.CDS.2810 and unknown gene and ERR1203964.contigs.RAST.CDS.2810

9. phosphoribosylaminoimidazole synthase (PRAIS), EC 6.3.3.1
   ATP + 2-(Formamido)-N1-(5-phospho-D-ribosyl)acetamidine -> ADP + 5-amino-1-(5-phospho-D-ribosyl)imidazole + 2 H+ + phosphate  (cytoplasm)
   Genes: ERR1203964.contigs.RAST.CDS.2914

10. Phosphoribosylaminoimidazole carboxylase (AIRC4), EC 4.1.1.21
   5-amino-1-(5-phospho-D-ribosyl)imidazole + ATP + Bicarbonate -> 5-amino-1-(5-phospho-D-ribosyl)imidazole-4-carboxylate + ADP + H+ + phosphate  (cytoplasm)
   Genes: ERR1203964.contigs.RAST.CDS.2913 and unknown gene

11. phosphoribosylaminoimidazolesuccinocarboxamide synthase (PRASCSi), EC 6.3.2.6
   5-amino-1-(5-phospho-D-ribosyl)imidazole-4-carboxylate + L-aspartate + ATP -> (S)-2-[5-Amino-1-(5-phospho-D-ribosyl)imidazole-4-carboxamido]succinate + ADP + H+ + phosphate  (cytoplasm)
   Genes: ERR1203964.contigs.RAST.CDS.3475 or ERR1203964.contigs.RAST.CDS.3615